MapMan bin: Chromatin organisation > nucleosome remodeling > SWR1 chromatin remodeling complex > ATPase component PIE1
Species: Petunia axillaris
Database: MapMan bin assignment (PLAZA 5.0)
Identifier: 12.4.4.1
Parent bin: Chromatin organisation > nucleosome remodeling > SWR1 chromatin remodeling complex

Genes assigned to this bin (1):
- Peaxi162Scf00258g00431
